Staphyloxanthin biosynthesis in Pedobacter frigidisoli

Class: Carotenoid biosynthesis. Proteins placed by automatic annotation (unreviewed entries).

Other members. Genes: EZ449_18800 (A0A4R0NMK9), EZ449_06235 (A0A4R0P6I6)
